EMBL GEMs Hydrogenimonas thermophila EP1 55 1: Pyruvate metabolism
Organism: Hydrogenimonas thermophila EP1 55 1
6 reactions and 5 genes.
The model file names no subsystems; reactions are grouped by the subsystem or pathway that their identifiers have in BiGG, VMH, KEGG or MetaCyc, so a group may be only a fragment of its pathway.

1. Acetate kinase, EC 2.7.2.15
   Acetate + ATP <-> Acetyl phosphate + ADP  (cytosol)
   Genes: WP_092912738.1 or WP_092913666.1

2. Phosphotransacetylase, EC 2.3.1.8
   Acetyl-CoA + Phosphate <-> Acetyl phosphate + CoA  (cytosol)
   Genes: WP_092912736.1

3. Acetyl-CoA synthetase, EC 6.2.1.1
   Acetate + ATP + CoA -> Acetyl-CoA + AMP + Diphosphate  (cytosol)
   Genes: WP_092910860.1

4. Alcohol dehydrogenase (ethanol), EC 1.1.1.71
   Ethanol + NAD+ <-> Acetaldehyde + H+ + NADH  (cytosol)
   Genes: WP_092913708.1

5. Aldose reductase (acetol)
   Acetol + H+ + NADPH -> (S)-Propane-1,2-diol + NADP+  (cytosol)

6. Pyruvate Oxidase (2)
   H+ + H2O + 1.5 O2 + Phosphate + Pyruvate -> Acetyl phosphate + CO2 + 2 Hydrogen peroxide  (cytosol)